Organism: Pseudomonas lini. Proteins placed by automatic annotation (unreviewed entries).

Member: UDP-glucose 4-epimerase (EC 5.1.3.2). Genes: SAMN04490191_3934 (A0A0J6KGJ7)
  UDP-alpha-D-glucose = UDP-alpha-D-galactose [RHEA:22168]

Pathway: galactose metabolism (carbohydrate metabolism) in Pseudomonas lini.
